Organism: Verrucosispora sioxanthis. Proteins placed by automatic annotation (unreviewed entries).

Member: glycerol-3-phosphate dehydrogenase [NAD(P)(+)] (EC 1.1.1.94); glycerol-3-phosphate dehydrogenase (NAD(+)) (EC 1.1.1.8). Genes: gpsA (ENC19_04045, A0A6M1KT78)
  sn-glycerol 3-phosphate + NAD(+) = dihydroxyacetone phosphate + NADH + H(+) [RHEA:11092]
  sn-glycerol 3-phosphate + NADP(+) = dihydroxyacetone phosphate + NADPH + H(+) [RHEA:11096]

Pathway: glycerophospholipid metabolism (membrane lipid metabolism) in Verrucosispora sioxanthis.
